Glutathione metabolism in Nitrosomonas supralitoralis

Class: Sulfur metabolism. Proteins placed by automatic annotation (unreviewed entries).

Member: gamma-glutamyltransferase (EC 2.3.2.2); glutathione gamma-glutamate hydrolase (EC 3.4.19.13). Genes: ggt (C7H79_03400, A0A2P7NY88)
  an N-terminal (5-L-glutamyl)-[peptide] + an alpha-amino acid = 5-L-glutamyl amino acid + an N-terminal L-alpha-aminoacyl-[peptide] [RHEA:23904]
  glutathione + H2O = L-cysteinylglycine + L-glutamate [RHEA:28807]
  an S-substituted glutathione + H2O = an S-substituted L-cysteinylglycine + L-glutamate [RHEA:59468]
